A KEGG organism pathway
Organism: Chloroherpeton thalassium (Prokaryotes > Bacteria > Chlorobiota > Chloroherpeton)
Projected from a reference pathway through KEGG orthologs, so not all of it need apply to this organism.

Reaction sequence 1:
1. alpha-D-Glucose => alpha-D-Glucose 6-phosphate. ATP + alpha-D-Glucose <=> ADP + alpha-D-Glucose 6-phosphate (R01786, EC 2.7.1.2). Catalysed by glucokinase: Ctha_0777.
2. alpha-D-Glucose 6-phosphate <=> D-Fructose 6-phosphate (R13199, EC 5.3.1.9). Catalysed by glucose-6-phosphate isomerase: Ctha_1613; glucose/mannose-6-phosphate isomerase: Ctha_2473.
3. D-Fructose 6-phosphate => D-Fructose 1,6-bisphosphate. ATP + D-Fructose 6-phosphate <=> ADP + D-Fructose 1,6-bisphosphate (R00756, EC 2.7.1.11). Catalysed by ATP-dependent phosphofructokinase / diphosphate-dependent phosphofructokinase: Ctha_0151.
4. D-Fructose 1,6-bisphosphate <=> Glycerone phosphate + D-Glyceraldehyde 3-phosphate (R01068, EC 4.1.2.13). Catalysed by fructose-bisphosphate aldolase, class I: Ctha_2362.
5. Glycerone phosphate <=> D-Glyceraldehyde 3-phosphate. D-Glyceraldehyde 3-phosphate <=> Glycerone phosphate (R01015, EC 5.3.1.1). Catalysed by triosephosphate isomerase (TIM): Ctha_0537.
6. D-Glyceraldehyde 3-phosphate <=> 3-Phospho-D-glyceroyl phosphate. D-Glyceraldehyde 3-phosphate + Orthophosphate + NAD+ <=> 3-Phospho-D-glyceroyl phosphate + NADH + H+ (R01061, EC 1.2.1.12). Catalysed by glyceraldehyde 3-phosphate dehydrogenase (phosphorylating): Ctha_1883.
7. 3-Phospho-D-glyceroyl phosphate <=> 3-Phospho-D-glycerate. ATP + 3-Phospho-D-glycerate <=> ADP + 3-Phospho-D-glyceroyl phosphate (R01512, EC 2.7.2.3). Catalysed by phosphoglycerate kinase: Ctha_0784.
8. 3-Phospho-D-glycerate <=> 2-Phospho-D-glycerate. 2-Phospho-D-glycerate <=> 3-Phospho-D-glycerate (R01518, EC 5.4.2.11, 5.4.2.12). Catalysed by 2,3-bisphosphoglycerate-dependent phosphoglycerate mutase: Ctha_2159; 2,3-bisphosphoglycerate-independent phosphoglycerate mutase: Ctha_0195.
9. 2-Phospho-D-glycerate <=> Phosphoenolpyruvate. 2-Phospho-D-glycerate <=> Phosphoenolpyruvate + H2O (R00658, EC 4.2.1.11). Catalysed by enolase 1/2/3: Ctha_1048.
10. Phosphoenolpyruvate => Pyruvate. ATP + Pyruvate <=> ADP + Phosphoenolpyruvate (R00200, EC 2.7.1.40). Catalysed by pyruvate kinase: Ctha_1959.

Reaction sequence 2:
1. Oxaloacetate => Phosphoenolpyruvate. GTP + Oxaloacetate <=> GDP + Phosphoenolpyruvate + CO2 (R00431, EC 4.1.1.32). Catalysed by phosphoenolpyruvate carboxykinase (GTP): Ctha_1390. Alternatively: ITP + Oxaloacetate <=> IDP + Phosphoenolpyruvate + CO2 (R00726, EC 4.1.1.32). Catalysed by phosphoenolpyruvate carboxykinase (GTP): Ctha_1390.
2. Phosphoenolpyruvate <=> 2-Phospho-D-glycerate. Reaction R00658 (Ctha_1048), as in step 9 of reaction sequence 1.
3. 2-Phospho-D-glycerate <=> 3-Phospho-D-glycerate. Reaction R01518 (Ctha_2159, Ctha_0195), as in step 8 of reaction sequence 1.
4. 3-Phospho-D-glycerate <=> 3-Phospho-D-glyceroyl phosphate. Reaction R01512 (Ctha_0784), as in step 7 of reaction sequence 1.
5. 3-Phospho-D-glyceroyl phosphate <=> D-Glyceraldehyde 3-phosphate. Reaction R01061 (Ctha_1883), as in step 6 of reaction sequence 1.
6. D-Glyceraldehyde 3-phosphate <=> Glycerone phosphate. Reaction R01015 (Ctha_0537), as in step 5 of reaction sequence 1.
7. Glycerone phosphate + D-Glyceraldehyde 3-phosphate <=> D-Fructose 1,6-bisphosphate. Reaction R01068 (Ctha_2362), as in step 4 of reaction sequence 1.
8. D-Fructose 1,6-bisphosphate => D-Fructose 6-phosphate. D-Fructose 1,6-bisphosphate + H2O <=> D-Fructose 6-phosphate + Orthophosphate (R00762, EC 3.1.3.11). Catalysed by fructose-1,6-bisphosphatase I: Ctha_2264.

Further reactions:
- Pyruvate <=> Acetyl-CoA. 2 Reduced ferredoxin + Acetyl-CoA + CO2 + 2 H+ <=> 2 Oxidized ferredoxin + Pyruvate + CoA (R01196, EC 1.2.7.1, 1.2.7.11). Catalysed by 2-oxoglutarate/2-oxoacid ferredoxin oxidoreductase subunit alpha: Ctha_1492; 2-oxoglutarate/2-oxoacid ferredoxin oxidoreductase subunit beta: Ctha_1491; pyruvate-ferredoxin/flavodoxin oxidoreductase: Ctha_0743.
- Enzyme N6-(dihydrolipoyl)lysine <=> Enzyme N6-(lipoyl)lysine. Enzyme N6-(dihydrolipoyl)lysine + NAD+ <=> Enzyme N6-(lipoyl)lysine + NADH + H+ (R07618, EC 1.8.1.4). Catalysed by dihydrolipoyl dehydrogenase: Ctha_2180.
- beta-D-Glucose => beta-D-Glucose 6-phosphate. ATP + beta-D-Glucose <=> ADP + beta-D-Glucose 6-phosphate (R01600, EC 2.7.1.2). Catalysed by glucokinase: Ctha_0777.
- alpha-D-Glucose 6-phosphate <=> beta-D-Glucose 6-phosphate (R02739, EC 5.3.1.9). Catalysed by glucose-6-phosphate isomerase: Ctha_1613; glucose/mannose-6-phosphate isomerase: Ctha_2473.
- alpha-D-Glucose 6-phosphate <=> beta-D-Fructose 6-phosphate (R02740, EC 5.3.1.9). Catalysed by glucose-6-phosphate isomerase: Ctha_1613; glucose/mannose-6-phosphate isomerase: Ctha_2473.
- D-Fructose 6-phosphate <=> D-Fructose 1,6-bisphosphate. Diphosphate + D-Fructose 6-phosphate <=> Orthophosphate + D-Fructose 1,6-bisphosphate (R00764, EC 2.7.1.90). Catalysed by ATP-dependent phosphofructokinase / diphosphate-dependent phosphofructokinase: Ctha_0151.
- Pyruvate <=> Phosphoenolpyruvate. ATP + Pyruvate + Orthophosphate <=> AMP + Phosphoenolpyruvate + Diphosphate (R00206, EC 2.7.9.1). Catalysed by pyruvate, orthophosphate dikinase: Ctha_0696.
- Acetate => Acetyl-CoA. ATP + Acetate + CoA <=> AMP + Diphosphate + Acetyl-CoA (R00235, EC 6.2.1.1). Catalysed by acetyl-CoA synthetase: Ctha_2157, Ctha_0229, Ctha_0461.
- (S)-Lactate <=> Pyruvate. (S)-Lactate + NAD+ <=> Pyruvate + NADH + H+ (R00703, EC 1.1.1.27). Catalysed by L-lactate dehydrogenase: Ctha_2381.

This pathway is Glycolysis / Gluconeogenesis - Chloroherpeton thalassium.
KEGG pathway cts00010
Class: Metabolism > Carbohydrate metabolism

Glycolysis is the process of converting glucose into pyruvate and generating small amounts of ATP (energy) and NADH (reducing power). It is a central pathway that produces important precursor metabolites: six-carbon compounds of glucose-6P and fructose-6P and three-carbon compounds of glycerone-P, glyceraldehyde-3P, glycerate-3P, phosphoenolpyruvate, and pyruvate. Acetyl-CoA, another important precursor metabolite, is produced by oxidative decarboxylation of pyruvate. When the enzyme genes of this pathway are examined in completely sequenced genomes, the reaction steps of three-carbon compounds from glycerone-P to pyruvate form a conserved core module, which is found in almost all organisms and which sometimes contains operon structures in bacterial genomes. Gluconeogenesis is a synthesis pathway of glucose from noncarbohydrate precursors. It is essentially a reversal of glycolysis with minor variations of alternative paths.

Modules complete in this genome:
- Glycolysis, core module involving three-carbon compounds (M00002)
- Gluconeogenesis, oxaloacetate => fructose-6P (M00003)
- Glycolysis (Embden-Meyerhof pathway), glucose => pyruvate (M00001)
- Pyruvate oxidation, pyruvate => acetyl-CoA (M00307)
